AMP biosynthesis via de novo pathway in Cyclobacterium lianum

Class: Purine metabolism. Proteins placed by automatic annotation (unreviewed entries).

Sub-pathway: AMP from IMP
Step 1 of 2: adenylosuccinate synthase (EC 6.3.4.4). Genes: purA (SAMN04488057_1233, A0A1M7QRY9)
  IMP + L-aspartate + GTP = N(6)-(1,2-dicarboxyethyl)-AMP + GDP + phosphate + 2 H(+) [RHEA:15753]
Step 2 of 2: adenylosuccinate lyase (EC 4.3.2.2). Genes: SAMN04488057_105286 (A0A1M7NFR1)
  (2S)-2-[5-amino-1-(5-phospho-beta-D-ribosyl)imidazole-4-carboxamido]succinate = 5-amino-1-(5-phospho-beta-D-ribosyl)imidazole-4-carboxamide + fumarate [RHEA:23920]
  N(6)-(1,2-dicarboxyethyl)-AMP = fumarate + AMP [RHEA:16853]
